Chromatin organisation > DNA methylation > ROS1-mediated DNA demethylation
Coffea canephora, MapMan bin assignment (PLAZA 5.0)

Identifier: 12.5.3
Parent bin: Chromatin organisation > DNA methylation
Child terms with annotated genes: Chromatin organisation > DNA methylation > ROS1-mediated DNA demethylation > methylcytosine-specific DNA glycosylase (ROS1) (2); Chromatin organisation > DNA methylation > ROS1-mediated DNA demethylation > ROS1-recruitment complex (5); Chromatin organisation > DNA methylation > ROS1-mediated DNA demethylation > regulatory factor (MEM1) (1)

Chromatin organisation > DNA methylation > ROS1-mediated DNA demethylation > methylcytosine-specific DNA glycosylase (ROS1) (2):
Cc02_g10250 Cc06_g05230

Chromatin organisation > DNA methylation > ROS1-mediated DNA demethylation > ROS1-recruitment complex (5):
- Cc02_g11170
- Cc10_g14290
- Cc01_g12300
- Cc02_g33630
- Cc05_g11270

Chromatin organisation > DNA methylation > ROS1-mediated DNA demethylation > regulatory factor (MEM1) (1):
Cc04_g07660
